Organism: Utricularia gibba
Source: PlantRegMap (part 1 of 2)
Method: promoter scan with the factor's binding motif, no further support

Genes with the motif in their promoter (1960):
ctg09981.g26590, ctg10071.g26600, ctg10071.g26601, ctg10527.g26636, ctg10527.g26637, ctg10819.g26675, ctg10821.g26678, ctg10905.g26689, ctg11188.g26709, ctg11214.g26714, ctg11983.g26786, ctg12001.g26789, ctg12030.g26793, ctg12167.g26809, ctg12732.g26863, ctg13210.g26906, ctg13227.g26907, ctg13234.g26909, ctg13755.g26950, ctg13755.g26951, ctg13775.g26953, ctg13933.g26965, ctg14205.g26987, ctg14286.g26993, ctg14286.g26994,
ctg14808.g27028, ctg14824.g27032, ctg15245.g27061, ctg15433.g27071, ctg15447.g27073, ctg15447.g27074, ctg15478.g27076, ctg15478.g27077, ctg15583.g27079, ctg15808.g27097, ctg16166.g27112, ctg16790.g27149, ctg17109.g27172, ctg17655.g27204, ctg17735.g27218, ctg17945.g27239, ctg17945.g27240, ctg17984.g27243, ctg18208.g27255, ctg18280.g27259, ctg18659.g27285, ctg18691.g27287, ctg18691.g27288, ctg18802.g27297, ctg19260.g27325,
ctg19260.g27326, ctg19455.g27336, ctg20266.g27382, ctg20407.g27389, ctg20407.g27390, ctg20801.g27408, ctg21495.g27437, ctg24316.g27552, ctg24523.g27564, ctg24707.g27572, ctg25040.g27590, ctg25606.g27620, ctg25837.g27626, ctg25910.g27630, ctg26377.g27642, ctg26496.g27647, ctg26568.g27648, ctg27219.g27665, ctg27386.g27673, ctg28355.g27708, ctg28535.g27717, ctg28602.g27721, ctg29223.g27742, ctg29302.g27744, ctg29641.g27761,
ctg30446.g27783, ctg30550.g27788, ctg31646.g27820, ctg31661.g27821, ctg31661.g27822, ctg33387.g27884, ctg33387.g27885, ctg34535.g27925, ctg35166.g27943, ctg35166.g27944, ctg35212.g27946, ctg35634.g27962, ctg35788.g27968, ctg35825.g27969, ctg37279.g28013, ctg37603.g28018, ctg37638.g28020, ctg38681.g28043, ctg38811.g28048, ctg38872.g28052, ctg39327.g28064, ctg40236.g28090, ctg41068.g28110, ctg41197.g28113, ctg42065.g28131,
ctg44746.g28183, ctg47000.g28220, ctg47118.g28224, ctg48475.g28260, ctg49714.g28282, ctg50617.g28294, ctg50739.g28297, ctg52012.g28320, ctg53088.g28344, ctg54494.g28371, ctg55773.g28393, ctg56360.g28401, ctg56400.g28403, ctg56511.g28407, ctg56581.g28409, Scf00001.g103, Scf00001.g107, Scf00001.g142, Scf00001.g175, Scf00001.g176, Scf00001.g208, Scf00001.g237, Scf00001.g25, Scf00001.g280, Scf00001.g287,
Scf00001.g304, Scf00001.g308, Scf00001.g34, Scf00001.g340, Scf00001.g341, Scf00001.g342, Scf00001.g359, Scf00001.g362, Scf00001.g363, Scf00001.g373, Scf00001.g395, Scf00001.g397, Scf00001.g4, Scf00001.g44, Scf00001.g45, Scf00001.g46, Scf00001.g51, Scf00001.g53, Scf00001.g54, Scf00001.g56, Scf00001.g57, Scf00001.g58, Scf00001.g59, Scf00001.g76, Scf00002.g446,
Scf00002.g456, Scf00002.g465, Scf00002.g485, Scf00002.g517, Scf00002.g568, Scf00002.g571, Scf00002.g574, Scf00002.g575, Scf00003.g586, Scf00003.g587, Scf00003.g589, Scf00003.g613, Scf00003.g623, Scf00003.g628, Scf00003.g642, Scf00003.g682, Scf00003.g689, Scf00003.g712, Scf00003.g714, Scf00003.g727, Scf00003.g728, Scf00003.g729, Scf00003.g739, Scf00003.g740, Scf00004.g750,
Scf00004.g784, Scf00004.g795, Scf00004.g803, Scf00004.g830, Scf00004.g841, Scf00004.g842, Scf00004.g885, Scf00004.g886, Scf00005.g1000, Scf00005.g1005, Scf00005.g1012, Scf00005.g1013, Scf00005.g1021, Scf00005.g1060, Scf00005.g1061, Scf00005.g958, Scf00005.g974, Scf00005.g975, Scf00005.g976, Scf00005.g982, Scf00005.g986, Scf00006.g1081, Scf00006.g1090, Scf00006.g1091, Scf00006.g1099,
Scf00006.g1110, Scf00006.g1131, Scf00006.g1132, Scf00006.g1154, Scf00006.g1162, Scf00006.g1170, Scf00006.g1181, Scf00007.g1211, Scf00007.g1241, Scf00007.g1245, Scf00007.g1262, Scf00007.g1285, Scf00007.g1313, Scf00007.g1314, Scf00007.g1323, Scf00007.g1327, Scf00007.g1328, Scf00007.g1329, Scf00007.g1330, Scf00007.g1335, Scf00008.g1341, Scf00008.g1349, Scf00008.g1350, Scf00008.g1353, Scf00008.g1369,
Scf00008.g1377, Scf00008.g1380, Scf00008.g1386, Scf00008.g1387, Scf00008.g1388, Scf00008.g1391, Scf00008.g1400, Scf00008.g1408, Scf00008.g1413, Scf00008.g1426, Scf00008.g1433, Scf00008.g1439, Scf00008.g1448, Scf00009.g1475, Scf00009.g1477, Scf00009.g1500, Scf00009.g1526, Scf00009.g1533, Scf00009.g1548, Scf00009.g1564, Scf00010.g1590, Scf00010.g1612, Scf00010.g1654, Scf00010.g1665, Scf00010.g1683,
Scf00010.g1693, Scf00010.g1694, Scf00010.g1696, Scf00011.g1720, Scf00011.g1725, Scf00011.g1726, Scf00011.g1760, Scf00011.g1761, Scf00011.g1776, Scf00011.g1781, Scf00011.g1791, Scf00011.g1797, Scf00011.g1813, Scf00011.g1814, Scf00012.g1823, Scf00012.g1824, Scf00012.g1826, Scf00012.g1830, Scf00012.g1832, Scf00012.g1844, Scf00012.g1879, Scf00012.g1880, Scf00012.g1900, Scf00012.g1905, Scf00012.g1924,
Scf00012.g1926, Scf00013.g1942, Scf00013.g1957, Scf00013.g1967, Scf00013.g1968, Scf00013.g1990, Scf00013.g1998, Scf00013.g2002, Scf00013.g2006, Scf00013.g2012, Scf00013.g2013, Scf00013.g2026, Scf00013.g2032, Scf00013.g2033, Scf00013.g2037, Scf00013.g2047, Scf00014.g2065, Scf00014.g2072, Scf00014.g2090, Scf00014.g2105, Scf00014.g2130, Scf00014.g2134, Scf00014.g2149, Scf00015.g2164, Scf00015.g2165,
Scf00015.g2172, Scf00015.g2179, Scf00015.g2183, Scf00015.g2193, Scf00015.g2216, Scf00015.g2220, Scf00015.g2241, Scf00015.g2274, Scf00015.g2275, Scf00015.g2277, Scf00016.g2281, Scf00016.g2288, Scf00016.g2312, Scf00016.g2315, Scf00016.g2324, Scf00016.g2326, Scf00016.g2355, Scf00016.g2366, Scf00016.g2381, Scf00016.g2388, Scf00017.g2404, Scf00017.g2406, Scf00017.g2412, Scf00017.g2417, Scf00017.g2433,
Scf00017.g2436, Scf00017.g2442, Scf00017.g2453, Scf00017.g2457, Scf00017.g2471, Scf00017.g2502, Scf00017.g2505, Scf00017.g2506, Scf00018.g2523, Scf00018.g2528, Scf00018.g2560, Scf00018.g2566, Scf00018.g2567, Scf00018.g2571, Scf00018.g2573, Scf00018.g2578, Scf00018.g2580, Scf00018.g2594, Scf00018.g2615, Scf00018.g2627, Scf00018.g2628, Scf00018.g2641, Scf00019.g2650, Scf00019.g2654, Scf00019.g2668,
Scf00019.g2669, Scf00019.g2670, Scf00019.g2678, Scf00019.g2704, Scf00019.g2714, Scf00019.g2734, Scf00019.g2735, Scf00020.g2754, Scf00020.g2760, Scf00020.g2764, Scf00020.g2766, Scf00020.g2767, Scf00020.g2783, Scf00020.g2784, Scf00020.g2793, Scf00020.g2796, Scf00020.g2799, Scf00020.g2802, Scf00020.g2805, Scf00020.g2816, Scf00020.g2818, Scf00020.g2819, Scf00020.g2833, Scf00020.g2838, Scf00020.g2839,
Scf00021.g2877, Scf00021.g2884, Scf00021.g2895, Scf00021.g2902, Scf00021.g2911, Scf00021.g2923, Scf00021.g2932, Scf00021.g2948, Scf00021.g2963, Scf00021.g2964, Scf00022.g3016, Scf00022.g3017, Scf00022.g3018, Scf00022.g3046, Scf00022.g3066, Scf00022.g3070, Scf00023.g3078, Scf00023.g3079, Scf00023.g3125, Scf00023.g3132, Scf00023.g3165, Scf00023.g3166, Scf00024.g3185, Scf00024.g3187, Scf00024.g3215,
Scf00024.g3233, Scf00024.g3242, Scf00025.g3250, Scf00025.g3251, Scf00025.g3270, Scf00025.g3289, Scf00025.g3292, Scf00025.g3329, Scf00025.g3332, Scf00025.g3339, Scf00026.g3352, Scf00026.g3386, Scf00026.g3387, Scf00026.g3408, Scf00026.g3415, Scf00026.g3416, Scf00026.g3420, Scf00027.g3432, Scf00027.g3462, Scf00027.g3464, Scf00027.g3476, Scf00027.g3487, Scf00027.g3499, Scf00027.g3509, Scf00027.g3510,
Scf00028.g3524, Scf00028.g3528, Scf00028.g3534, Scf00028.g3535, Scf00028.g3539, Scf00028.g3546, Scf00028.g3547, Scf00028.g3567, Scf00028.g3581, Scf00028.g3582, Scf00028.g3594, Scf00028.g3601, Scf00029.g3646, Scf00029.g3654, Scf00029.g3656, Scf00029.g3679, Scf00029.g3702, Scf00029.g3724, Scf00029.g3725, Scf00029.g3739, Scf00030.g3765, Scf00030.g3771, Scf00030.g3773, Scf00030.g3778, Scf00030.g3779,
Scf00030.g3813, Scf00030.g3814, Scf00030.g3827, Scf00030.g3828, Scf00030.g3834, Scf00031.g3882, Scf00031.g3883, Scf00031.g3894, Scf00031.g3895, Scf00031.g3906, Scf00031.g3913, Scf00031.g3917, Scf00031.g3918, Scf00031.g3927, Scf00031.g3929, Scf00032.g3980, Scf00032.g3993, Scf00032.g3994, Scf00032.g4010, Scf00032.g4016, Scf00033.g4027, Scf00033.g4030, Scf00033.g4038, Scf00033.g4042, Scf00033.g4062,
Scf00033.g4063, Scf00033.g4091, Scf00034.g4109, Scf00034.g4124, Scf00035.g4211, Scf00035.g4219, Scf00035.g4220, Scf00035.g4243, Scf00035.g4247, Scf00035.g4253, Scf00035.g4257, Scf00036.g4299, Scf00036.g4302, Scf00036.g4303, Scf00036.g4304, Scf00036.g4306, Scf00036.g4329, Scf00036.g4330, Scf00036.g4331, Scf00036.g4364, Scf00037.g4373, Scf00037.g4380, Scf00037.g4383, Scf00037.g4429, Scf00037.g4432,
Scf00037.g4438, Scf00038.g4462, Scf00038.g4467, Scf00038.g4469, Scf00038.g4474, Scf00038.g4481, Scf00038.g4485, Scf00038.g4488, Scf00038.g4489, Scf00038.g4519, Scf00038.g4533, Scf00039.g4551, Scf00039.g4555, Scf00039.g4556, Scf00039.g4569, Scf00039.g4578, Scf00039.g4583, Scf00039.g4585, Scf00039.g4587, Scf00039.g4588, Scf00039.g4612, Scf00039.g4613, Scf00040.g4652, Scf00040.g4662, Scf00040.g4670,
Scf00040.g4672, Scf00040.g4683, Scf00040.g4695, Scf00041.g4713, Scf00041.g4766, Scf00041.g4767, Scf00041.g4787, Scf00042.g4796, Scf00042.g4800, Scf00042.g4807, Scf00042.g4811, Scf00042.g4823, Scf00042.g4825, Scf00042.g4833, Scf00042.g4872, Scf00043.g4889, Scf00043.g4908, Scf00043.g4931, Scf00044.g4977, Scf00044.g4981, Scf00044.g4992, Scf00044.g4993, Scf00044.g5008, Scf00044.g5012, Scf00045.g5059,
Scf00045.g5074, Scf00045.g5085, Scf00045.g5089, Scf00045.g5095, Scf00045.g5102, Scf00045.g5103, Scf00046.g5121, Scf00046.g5122, Scf00046.g5147, Scf00046.g5148, Scf00046.g5154, Scf00046.g5161, Scf00046.g5166, Scf00047.g5211, Scf00047.g5224, Scf00047.g5225, Scf00047.g5230, Scf00047.g5231, Scf00047.g5250, Scf00047.g5256, Scf00047.g5257, Scf00048.g5282, Scf00048.g5288, Scf00048.g5305, Scf00048.g5316,
Scf00048.g5321, Scf00048.g5328, Scf00048.g5343, Scf00049.g5364, Scf00049.g5396, Scf00049.g5397, Scf00049.g5417, Scf00049.g5423, Scf00050.g5442, Scf00050.g5457, Scf00050.g5470, Scf00050.g5471, Scf00050.g5481, Scf00050.g5489, Scf00051.g5518, Scf00051.g5522, Scf00051.g5530, Scf00051.g5531, Scf00051.g5533, Scf00051.g5537, Scf00051.g5538, Scf00051.g5556, Scf00051.g5557, Scf00052.g5576, Scf00052.g5580,
Scf00052.g5581, Scf00052.g5583, Scf00052.g5590, Scf00052.g5591, Scf00052.g5600, Scf00052.g5602, Scf00052.g5606, Scf00052.g5608, Scf00052.g5620, Scf00052.g5628, Scf00052.g5629, Scf00053.g5657, Scf00053.g5658, Scf00053.g5664, Scf00053.g5685, Scf00053.g5686, Scf00053.g5688, Scf00053.g5689, Scf00053.g5690, Scf00053.g5705, Scf00053.g5706, Scf00053.g5715, Scf00054.g5750, Scf00054.g5755, Scf00054.g5770,
Scf00054.g5782, Scf00055.g5804, Scf00055.g5822, Scf00055.g5824, Scf00055.g5834, Scf00055.g5836, Scf00055.g5837, Scf00055.g5846, Scf00055.g5851, Scf00056.g5866, Scf00056.g5868, Scf00056.g5871, Scf00056.g5872, Scf00056.g5875, Scf00056.g5895, Scf00056.g5903, Scf00056.g5918, Scf00056.g5919, Scf00056.g5931, Scf00056.g5932, Scf00056.g5933, Scf00056.g5936, Scf00056.g5939, Scf00056.g5940, Scf00056.g5944,
Scf00057.g5947, Scf00057.g5957, Scf00057.g5963, Scf00057.g5965, Scf00057.g5968, Scf00057.g5992, Scf00058.g6007, Scf00058.g6030, Scf00058.g6031, Scf00058.g6043, Scf00058.g6055, Scf00058.g6064, Scf00059.g6123, Scf00060.g6144, Scf00060.g6176, Scf00060.g6181, Scf00060.g6182, Scf00060.g6187, Scf00061.g6228, Scf00061.g6231, Scf00061.g6232, Scf00061.g6236, Scf00061.g6252, Scf00061.g6266, Scf00062.g6296,
Scf00062.g6297, Scf00062.g6301, Scf00062.g6303, Scf00062.g6311, Scf00062.g6312, Scf00062.g6317, Scf00062.g6325, Scf00063.g6366, Scf00063.g6367, Scf00063.g6374, Scf00063.g6380, Scf00063.g6381, Scf00063.g6387, Scf00063.g6420, Scf00064.g6445, Scf00064.g6457, Scf00064.g6458, Scf00064.g6459, Scf00064.g6480, Scf00066.g6553, Scf00066.g6554, Scf00066.g6564, Scf00066.g6585, Scf00067.g6606, Scf00067.g6613,
Scf00067.g6621, Scf00067.g6634, Scf00068.g6654, Scf00068.g6660, Scf00068.g6668, Scf00068.g6679, Scf00068.g6684, Scf00068.g6696, Scf00068.g6702, Scf00069.g6715, Scf00069.g6724, Scf00069.g6727, Scf00069.g6731, Scf00069.g6737, Scf00069.g6757, Scf00069.g6761, Scf00069.g6762, Scf00069.g6763, Scf00070.g6796, Scf00071.g6856, Scf00071.g6857, Scf00072.g6870, Scf00072.g6878, Scf00072.g6881, Scf00072.g6913,
Scf00073.g6939, Scf00074.g6972, Scf00074.g6976, Scf00074.g6992, Scf00074.g7010, Scf00074.g7012, Scf00076.g7101, Scf00076.g7121, Scf00077.g7169, Scf00077.g7170, Scf00077.g7181, Scf00077.g7193, Scf00078.g7215, Scf00078.g7218, Scf00078.g7233, Scf00078.g7242, Scf00078.g7251, Scf00078.g7255, Scf00078.g7263, Scf00079.g7268, Scf00079.g7269, Scf00079.g7279, Scf00079.g7285, Scf00080.g7324, Scf00080.g7325,
Scf00080.g7343, Scf00080.g7353, Scf00080.g7371, Scf00080.g7372, Scf00080.g7373, Scf00080.g7374, Scf00080.g7380, Scf00081.g7406, Scf00081.g7408, Scf00081.g7431, Scf00081.g7437, Scf00082.g7462, Scf00082.g7465, Scf00082.g7488, Scf00082.g7501, Scf00083.g7529, Scf00083.g7555, Scf00084.g7582, Scf00084.g7601, Scf00084.g7630, Scf00087.g7747, Scf00088.g7795, Scf00088.g7803, Scf00088.g7804, Scf00088.g7812,
Scf00088.g7826, Scf00089.g7850, Scf00089.g7872, Scf00089.g7878, Scf00089.g7882, Scf00089.g7891, Scf00090.g7896, Scf00090.g7910, Scf00090.g7918, Scf00090.g7935, Scf00092.g8000, Scf00092.g8019, Scf00092.g8028, Scf00092.g8032, Scf00092.g8035, Scf00092.g8036, Scf00092.g8053, Scf00093.g8057, Scf00093.g8058, Scf00093.g8089, Scf00093.g8099, Scf00093.g8105, Scf00094.g8140, Scf00094.g8155, Scf00094.g8165,
Scf00094.g8170, Scf00095.g8205, Scf00095.g8206, Scf00095.g8212, Scf00095.g8214, Scf00095.g8225, Scf00095.g8232, Scf00096.g8249, Scf00096.g8277, Scf00096.g8280, Scf00097.g8298, Scf00097.g8322, Scf00097.g8337, Scf00098.g8346, Scf00098.g8351, Scf00098.g8363, Scf00098.g8379, Scf00098.g8380, Scf00098.g8385, Scf00098.g8386, Scf00099.g8401, Scf00100.g8429, Scf00100.g8430, Scf00100.g8432, Scf00100.g8450,
Scf00100.g8464, Scf00101.g8488, Scf00101.g8493, Scf00101.g8518, Scf00101.g8519, Scf00101.g8520, Scf00101.g8530, Scf00101.g8545, Scf00102.g8547, Scf00102.g8555, Scf00102.g8556, Scf00102.g8558, Scf00102.g8567, Scf00102.g8577, Scf00103.g8612, Scf00103.g8635, Scf00104.g8655, Scf00104.g8681, Scf00107.g8797, Scf00107.g8800, Scf00107.g8804, Scf00107.g8815, Scf00107.g8819, Scf00107.g8830, Scf00107.g8836,
Scf00107.g8837, Scf00108.g8849, Scf00108.g8850, Scf00108.g8859, Scf00108.g8877, Scf00109.g8894, Scf00109.g8909, Scf00110.g8931, Scf00110.g8944, Scf00112.g9031, Scf00112.g9032, Scf00112.g9033, Scf00112.g9042, Scf00112.g9048, Scf00112.g9060, Scf00112.g9084, Scf00113.g9087, Scf00113.g9100, Scf00113.g9104, Scf00113.g9124, Scf00113.g9128, Scf00113.g9129, Scf00113.g9130, Scf00114.g9149, Scf00115.g9195,
Scf00115.g9216, Scf00116.g9228, Scf00116.g9265, Scf00116.g9267, Scf00116.g9276, Scf00116.g9278, Scf00116.g9279, Scf00117.g9290, Scf00117.g9295, Scf00117.g9298, Scf00117.g9309, Scf00117.g9319, Scf00117.g9320, Scf00117.g9324, Scf00118.g9343, Scf00118.g9350, Scf00118.g9362, Scf00118.g9368, Scf00118.g9369, Scf00119.g9394, Scf00120.g9443, Scf00120.g9445, Scf00120.g9449, Scf00120.g9464, Scf00120.g9465,
Scf00121.g9472, Scf00121.g9473, Scf00121.g9482, Scf00121.g9495, Scf00121.g9503, Scf00121.g9514, Scf00122.g9531, Scf00122.g9534, Scf00123.g9598, Scf00123.g9607, Scf00123.g9609, Scf00124.g9621, Scf00124.g9638, Scf00124.g9653, Scf00124.g9656, Scf00124.g9657, Scf00124.g9658, Scf00124.g9662, Scf00125.g9679, Scf00125.g9689, Scf00126.g9710, Scf00126.g9743, Scf00127.g9775, Scf00127.g9798, Scf00129.g9836,
Scf00129.g9843, Scf00129.g9844, Scf00130.g9888, Scf00130.g9903, Scf00130.g9906, Scf00130.g9913, Scf00131.g9936, Scf00131.g9940, Scf00132.g9976, Scf00133.g10005, Scf00133.g10006, Scf00133.g10016, Scf00133.g10021, Scf00133.g10030, Scf00133.g10031, Scf00133.g10051, Scf00133.g10053, Scf00134.g10069, Scf00134.g10092, Scf00134.g10094, Scf00138.g10180, Scf00138.g10181, Scf00138.g10208, Scf00138.g10210, Scf00138.g10212,
Scf00138.g10213, Scf00139.g10233, Scf00140.g10258, Scf00140.g10270, Scf00140.g10279, Scf00140.g10285, Scf00140.g10288, Scf00140.g10289, Scf00140.g10298, Scf00142.g10335, Scf00142.g10336, Scf00142.g10337, Scf00142.g10348, Scf00143.g10384, Scf00144.g10397, Scf00144.g10404, Scf00145.g10428, Scf00145.g10429, Scf00146.g10464, Scf00147.g10520, Scf00147.g10530, Scf00147.g10532, Scf00148.g10540, Scf00148.g10567, Scf00148.g10568,
Scf00148.g10582, Scf00149.g10596, Scf00149.g10602, Scf00149.g10608, Scf00150.g10642, Scf00150.g10652, Scf00150.g10656, Scf00150.g10664, Scf00151.g10674, Scf00151.g10684, Scf00151.g10685, Scf00151.g10691, Scf00153.g10727, Scf00153.g10742, Scf00153.g10767, Scf00156.g10845, Scf00156.g10855, Scf00156.g10865, Scf00156.g10871, Scf00156.g10876, Scf00156.g10882, Scf00157.g10916, Scf00157.g10932, Scf00158.g10969, Scf00159.g10980,
Scf00159.g10991, Scf00159.g11000, Scf00159.g11004, Scf00160.g11025, Scf00160.g11029, Scf00160.g11030, Scf00160.g11054, Scf00160.g11064, Scf00161.g11080, Scf00162.g11111, Scf00162.g11130, Scf00162.g11134, Scf00163.g11157, Scf00163.g11162, Scf00163.g11163, Scf00163.g11171, Scf00164.g11213, Scf00164.g11216, Scf00165.g11226, Scf00165.g11238, Scf00167.g11280, Scf00168.g11317, Scf00168.g11318, Scf00168.g11344, Scf00168.g11346

Regulon: Scf00244.g13640 targets
